One subsystem of AGORA2 Aminivibrio pyruvatiphilus DSM 25964, a genome-scale metabolic model of Aminivibrio pyruvatiphilus DSM 25964, version 2.01: 18 reactions and 6 genes.

- L-alanyl-L-aspartate + H2O <-> L-alanine + L-aspartate in the cytosol. Hydrolysis of L-alanyl-L-aspartate (EC 3.4.11.23), encoded by Aminivibrio_pyruvatiphilus_DSM_25964__.RAST.CDS.2291 or Aminivibrio_pyruvatiphilus_DSM_25964__.RAST.CDS.1998 or (Aminivibrio_pyruvatiphilus_DSM_25964__.RAST.CDS.850 or Aminivibrio_pyruvatiphilus_DSM_25964__.RAST.CDS.2729 or Aminivibrio_pyruvatiphilus_DSM_25964__.RAST.CDS.3150) or Aminivibrio_pyruvatiphilus_DSM_25964__.RAST.CDS.1520.
- L-alanyl-L-glutamine + H2O <-> L-alanine + L-glutamine in the cytosol. Hydrolysis of L-alanyl-L-glutamine (EC 3.4.11.23), encoded by Aminivibrio_pyruvatiphilus_DSM_25964__.RAST.CDS.2291 or Aminivibrio_pyruvatiphilus_DSM_25964__.RAST.CDS.1998 or (Aminivibrio_pyruvatiphilus_DSM_25964__.RAST.CDS.2729 or Aminivibrio_pyruvatiphilus_DSM_25964__.RAST.CDS.3150 or Aminivibrio_pyruvatiphilus_DSM_25964__.RAST.CDS.850) or Aminivibrio_pyruvatiphilus_DSM_25964__.RAST.CDS.1520.
- L-alanyl-L-glutamate + H2O <-> L-alanine + L-glutamate in the cytosol. Hydrolysis of L-alanyl-L-glutamate (EC 3.4.11.23), encoded by Aminivibrio_pyruvatiphilus_DSM_25964__.RAST.CDS.2291 or Aminivibrio_pyruvatiphilus_DSM_25964__.RAST.CDS.1998 or (Aminivibrio_pyruvatiphilus_DSM_25964__.RAST.CDS.850 or Aminivibrio_pyruvatiphilus_DSM_25964__.RAST.CDS.3150 or Aminivibrio_pyruvatiphilus_DSM_25964__.RAST.CDS.2729) or Aminivibrio_pyruvatiphilus_DSM_25964__.RAST.CDS.1520.
- L-alanylglycine + H2O <-> L-alanine + Glycine in the cytosol. Hydrolysis of L-alanylglycine (EC 3.4.11.23), encoded by Aminivibrio_pyruvatiphilus_DSM_25964__.RAST.CDS.2291 or Aminivibrio_pyruvatiphilus_DSM_25964__.RAST.CDS.1998 or (Aminivibrio_pyruvatiphilus_DSM_25964__.RAST.CDS.2729 or Aminivibrio_pyruvatiphilus_DSM_25964__.RAST.CDS.3150 or Aminivibrio_pyruvatiphilus_DSM_25964__.RAST.CDS.850) or Aminivibrio_pyruvatiphilus_DSM_25964__.RAST.CDS.1520.
- L-alanyl-L-histidine + H2O <-> L-alanine + L-histidine in the cytosol. Hydrolysis of L-alanyl-L-histidine (EC 3.4.11.23), encoded by Aminivibrio_pyruvatiphilus_DSM_25964__.RAST.CDS.2291 or Aminivibrio_pyruvatiphilus_DSM_25964__.RAST.CDS.1998 or (Aminivibrio_pyruvatiphilus_DSM_25964__.RAST.CDS.2729 or Aminivibrio_pyruvatiphilus_DSM_25964__.RAST.CDS.3150 or Aminivibrio_pyruvatiphilus_DSM_25964__.RAST.CDS.850) or Aminivibrio_pyruvatiphilus_DSM_25964__.RAST.CDS.1520.
- L-alanyl-L-leucine + H2O <-> L-alanine + L-leucine in the cytosol. Hydrolysis of L-alanyl-L-leucine (EC 3.4.11.23), encoded by Aminivibrio_pyruvatiphilus_DSM_25964__.RAST.CDS.2291 or Aminivibrio_pyruvatiphilus_DSM_25964__.RAST.CDS.1998 or (Aminivibrio_pyruvatiphilus_DSM_25964__.RAST.CDS.3150 or Aminivibrio_pyruvatiphilus_DSM_25964__.RAST.CDS.2729 or Aminivibrio_pyruvatiphilus_DSM_25964__.RAST.CDS.850) or Aminivibrio_pyruvatiphilus_DSM_25964__.RAST.CDS.1520.
- L-alanyl-L-threonine + H2O <-> L-alanine + L-threonine in the cytosol. Hydrolysis of L-alanyl-L-threonine (EC 3.4.11.23), encoded by Aminivibrio_pyruvatiphilus_DSM_25964__.RAST.CDS.2291 or Aminivibrio_pyruvatiphilus_DSM_25964__.RAST.CDS.1998 or (Aminivibrio_pyruvatiphilus_DSM_25964__.RAST.CDS.2729 or Aminivibrio_pyruvatiphilus_DSM_25964__.RAST.CDS.3150 or Aminivibrio_pyruvatiphilus_DSM_25964__.RAST.CDS.850) or Aminivibrio_pyruvatiphilus_DSM_25964__.RAST.CDS.1520.
- H2O + L-methionyl-L-alanine <-> L-alanine + L-methionine in the cytosol. Hydrolysis of L-methionyl-L-alanine (EC 3.4.11.23), encoded by Aminivibrio_pyruvatiphilus_DSM_25964__.RAST.CDS.2291 or Aminivibrio_pyruvatiphilus_DSM_25964__.RAST.CDS.1998 or (Aminivibrio_pyruvatiphilus_DSM_25964__.RAST.CDS.850 or Aminivibrio_pyruvatiphilus_DSM_25964__.RAST.CDS.3150 or Aminivibrio_pyruvatiphilus_DSM_25964__.RAST.CDS.2729) or Aminivibrio_pyruvatiphilus_DSM_25964__.RAST.CDS.1520.
- Glycyl-L-methionine + H2O <-> Glycine + L-methionine in the cytosol. Hydrolysis of Glycyl-L-methionine (EC 3.4.11.23), encoded by Aminivibrio_pyruvatiphilus_DSM_25964__.RAST.CDS.2291 or Aminivibrio_pyruvatiphilus_DSM_25964__.RAST.CDS.1998 or (Aminivibrio_pyruvatiphilus_DSM_25964__.RAST.CDS.2729 or Aminivibrio_pyruvatiphilus_DSM_25964__.RAST.CDS.3150 or Aminivibrio_pyruvatiphilus_DSM_25964__.RAST.CDS.850) or Aminivibrio_pyruvatiphilus_DSM_25964__.RAST.CDS.1520.
- Glycyl-L-asparagine + H2O <-> L-asparagine + Glycine in the cytosol. Hydrolysis of Glycyl-L-asparagine (EC 3.4.11.23), encoded by Aminivibrio_pyruvatiphilus_DSM_25964__.RAST.CDS.2291 or Aminivibrio_pyruvatiphilus_DSM_25964__.RAST.CDS.1998 or (Aminivibrio_pyruvatiphilus_DSM_25964__.RAST.CDS.850 or Aminivibrio_pyruvatiphilus_DSM_25964__.RAST.CDS.2729 or Aminivibrio_pyruvatiphilus_DSM_25964__.RAST.CDS.3150) or Aminivibrio_pyruvatiphilus_DSM_25964__.RAST.CDS.1520.
- Glycyl-L-aspartate + H2O <-> L-aspartate + Glycine in the cytosol. Hydrolysis of Glycyl-L-aspartate (EC 3.4.11.23), encoded by Aminivibrio_pyruvatiphilus_DSM_25964__.RAST.CDS.2291 or Aminivibrio_pyruvatiphilus_DSM_25964__.RAST.CDS.1998 or (Aminivibrio_pyruvatiphilus_DSM_25964__.RAST.CDS.3150 or Aminivibrio_pyruvatiphilus_DSM_25964__.RAST.CDS.2729 or Aminivibrio_pyruvatiphilus_DSM_25964__.RAST.CDS.850) or Aminivibrio_pyruvatiphilus_DSM_25964__.RAST.CDS.1520.
- Glycyl-L-glutamine + H2O <-> L-glutamine + Glycine in the cytosol. Hydrolysis of Glycyl-L-glutamine (EC 3.4.11.23), encoded by Aminivibrio_pyruvatiphilus_DSM_25964__.RAST.CDS.2291 or Aminivibrio_pyruvatiphilus_DSM_25964__.RAST.CDS.1998 or (Aminivibrio_pyruvatiphilus_DSM_25964__.RAST.CDS.850 or Aminivibrio_pyruvatiphilus_DSM_25964__.RAST.CDS.3150 or Aminivibrio_pyruvatiphilus_DSM_25964__.RAST.CDS.2729) or Aminivibrio_pyruvatiphilus_DSM_25964__.RAST.CDS.1520.
- Glycyl-L-glutamate + H2O <-> L-glutamate + Glycine in the cytosol. Hydrolysis of Glycyl-L-glutamate (EC 3.4.11.23), encoded by Aminivibrio_pyruvatiphilus_DSM_25964__.RAST.CDS.2291 or Aminivibrio_pyruvatiphilus_DSM_25964__.RAST.CDS.1998 or (Aminivibrio_pyruvatiphilus_DSM_25964__.RAST.CDS.2729 or Aminivibrio_pyruvatiphilus_DSM_25964__.RAST.CDS.3150 or Aminivibrio_pyruvatiphilus_DSM_25964__.RAST.CDS.850) or Aminivibrio_pyruvatiphilus_DSM_25964__.RAST.CDS.1520.
- Glycylleucine + H2O <-> Glycine + L-leucine in the cytosol. Hydrolysis of Glycylleucine (EC 3.4.11.2), encoded by Aminivibrio_pyruvatiphilus_DSM_25964__.RAST.CDS.2291 or Aminivibrio_pyruvatiphilus_DSM_25964__.RAST.CDS.1998 or (Aminivibrio_pyruvatiphilus_DSM_25964__.RAST.CDS.3150 or Aminivibrio_pyruvatiphilus_DSM_25964__.RAST.CDS.2729 or Aminivibrio_pyruvatiphilus_DSM_25964__.RAST.CDS.850) or Aminivibrio_pyruvatiphilus_DSM_25964__.RAST.CDS.1520.
- Glycylphenylalanine + H2O <-> Glycine + L-phenylalanine in the cytosol. Hydrolysis of Glycylphenylalanine (EC 3.4.11.2), encoded by Aminivibrio_pyruvatiphilus_DSM_25964__.RAST.CDS.2291 or Aminivibrio_pyruvatiphilus_DSM_25964__.RAST.CDS.1998 or (Aminivibrio_pyruvatiphilus_DSM_25964__.RAST.CDS.2729 or Aminivibrio_pyruvatiphilus_DSM_25964__.RAST.CDS.3150 or Aminivibrio_pyruvatiphilus_DSM_25964__.RAST.CDS.850) or Aminivibrio_pyruvatiphilus_DSM_25964__.RAST.CDS.1520.
- Glycylproline + H2O <-> Glycine + L-proline in the cytosol. Hydrolysis of Prolylglycine (EC 3.4.13.18), encoded by Aminivibrio_pyruvatiphilus_DSM_25964__.RAST.CDS.2291 or Aminivibrio_pyruvatiphilus_DSM_25964__.RAST.CDS.1998 or (Aminivibrio_pyruvatiphilus_DSM_25964__.RAST.CDS.850 or Aminivibrio_pyruvatiphilus_DSM_25964__.RAST.CDS.3150 or Aminivibrio_pyruvatiphilus_DSM_25964__.RAST.CDS.2729) or Aminivibrio_pyruvatiphilus_DSM_25964__.RAST.CDS.1520.
- Glycyl-L-tyrosine + H2O <-> Glycine + L-tyrosine in the cytosol. Hydrolysis of Glycyl-L-tyrosine (EC 3.4.11.23), encoded by Aminivibrio_pyruvatiphilus_DSM_25964__.RAST.CDS.2291 or Aminivibrio_pyruvatiphilus_DSM_25964__.RAST.CDS.1998 or (Aminivibrio_pyruvatiphilus_DSM_25964__.RAST.CDS.850 or Aminivibrio_pyruvatiphilus_DSM_25964__.RAST.CDS.2729 or Aminivibrio_pyruvatiphilus_DSM_25964__.RAST.CDS.3150) or Aminivibrio_pyruvatiphilus_DSM_25964__.RAST.CDS.1520.
- Gly-Cys + H2O -> L-cysteine + Glycine in the cytosol. Gly-Cys aminopeptidase, encoded by Aminivibrio_pyruvatiphilus_DSM_25964__.RAST.CDS.2291 or Aminivibrio_pyruvatiphilus_DSM_25964__.RAST.CDS.1998 or (Aminivibrio_pyruvatiphilus_DSM_25964__.RAST.CDS.3150 or Aminivibrio_pyruvatiphilus_DSM_25964__.RAST.CDS.2729 or Aminivibrio_pyruvatiphilus_DSM_25964__.RAST.CDS.850) or Aminivibrio_pyruvatiphilus_DSM_25964__.RAST.CDS.1520.

Subsystem: Peptide metabolism